Organism: Abditibacterium utsteinense. Proteins placed by automatic annotation (unreviewed entries).

Sub-pathway: sulfite from sulfate
Step 1 of 3: sulfate adenylyltransferase (EC 2.7.7.4). Genes: sat (B1R32_104129, A0A2S8SV10)
  sulfate + ATP + H(+) = adenosine 5'-phosphosulfate + diphosphate [RHEA:18133]
Step 2 of 3: adenylyl-sulfate kinase (EC 2.7.1.25). Genes: cysC (B1R32_1281, A0A2S8SP55)
  adenosine 5'-phosphosulfate + ATP = 3'-phosphoadenylyl sulfate + ADP + H(+) [RHEA:24152]

Pathway: hydrogen sulfide biosynthesis (sulfur metabolism) in Abditibacterium utsteinense.
